Sec pathway in Aggregatimonas sangjinii F202Z8

Genome GCF_005943945.1 (Bacteroidota); 6 of 9 orthologous groups present.

- SecA, Preprotein translocase subunit SecA (COG0653): FGM00_RS11630 (WP_138853069.1, 1121 aa)
- SecE, Preprotein translocase subunit SecE (COG0690): FGM00_RS03545 (WP_138851583.1, 62 aa)
- SecY, Preprotein translocase subunit SecY (COG0201): FGM00_RS13360 (WP_138853393.1, 447 aa)
- Srp, Signal recognition particle GTPase Srp/Ffh (COG0541): FGM00_RS13245 (WP_138853372.1, 445 aa)
- FtsY, Signal recognition particle GTPase FtsY (COG0552): FGM00_RS03835 (WP_138851636.1, 320 aa)
- YidC, Membrane protein insertase Oxa1/YidC/SpoIIIJ (COG0706): FGM00_RS03875 (WP_138851644.1, 617 aa)
Not found in this genome: SecB (COG1952), SecG (COG1314), Oxa1 (COG1422)
